Path2Models BMID000000142031: Biosynthesis of vancomycin group antibiotics
Organism: Mycobacterium canettii (strain CIPT 140010059)
1 reaction and 4 genes.
The model assigns no subsystems; reactions are grouped by the KEGG pathway of their KEGG reaction, so a group may be only a fragment of its pathway. Arrows are two-way because the pipeline did not curate directions.

1. dTDPglucose 4,6-hydro-lyase (MNXR5009_i), EC 4.2.1.46
   H2O + dTDP-4-dehydro-6-deoxy-alpha-D-glucose <=> dTDP-alpha-D-glucose  (intracellular)
   Genes: rfbB [MCAN_34811] or MCAN_RS20010 [MCAN_38041] or MetaCyc_GJCJ_3516_MONOMER or MetaCyc_GJCJ_3842_MONOMER
   KEGG R06513

Genes: rfbB, MCAN_RS20010, MetaCyc_GJCJ_3516_MONOMER, MetaCyc_GJCJ_3842_MONOMER